Pathway: Naphthalene degradation - Rufibacter radiotolerans
KEGG pathway ruf00626
Organism: Rufibacter radiotolerans (Prokaryotes > Bacteria > Bacteroidota > Rufibacter)
Genes are placed on KEGG's reference pathway by orthology. The organism may not use every step.
Only part of this genome's gene assignments is listed here.
Class: Metabolism > Xenobiotics biodegradation and metabolism

## Reactions
* 1-Hydroxymethylnaphthalene => 1-Naphthaldehyde. 1-Hydroxymethylnaphthalene + NAD+ <=> 1-Naphthaldehyde + NADH + H+ (R06917, EC 1.1.1.1). Catalysed by alcohol dehydrogenase, propanol-preferring: TH63_09200.
* (2-Naphthyl)methanol => 2-Naphthaldehyde. (2-Naphthyl)methanol + NAD+ <=> 2-Naphthaldehyde + NADH + H+ (R06927, EC 1.1.1.1). Catalysed by alcohol dehydrogenase, propanol-preferring: TH63_09200.
